Streptomycin biosynthesis in Flavonifractor sp. 2789STDY5834931 / Clostridiales bacterium CCNA10 (metagenomic species pangenome msp_0342)
Subsystem of Gut microbiome atlas model msp_0342, a genome-scale metabolic model of Flavonifractor sp. 2789STDY5834931 / Clostridiales bacterium CCNA10 (metagenomic species pangenome msp_0342). It holds 4 reactions.
The model file names no subsystems; reactions are grouped by the subsystem or pathway that their identifiers have in BiGG, VMH, KEGG or MetaCyc, so a group may be only a fragment of its pathway.

reaction | equation | compartment | EC | gene rule | PMID
ATP:D-glucose 6-phosphotransferase | ATP + D-Glucose → ADP + D-glucose-6-phosphate | cytosol | 2.7.1.1, 2.7.1.2 | - | -
myo-Inositol:NAD+ 2-oxidoreductase | NADH + H+ + 2-Inosose → NAD + L-Inositol | cytosol | 1.1.1.18 | - | -
1D-myo-Inositol 3-phosphate phosphahydrolase | H2O + Inositol 3-phosphate → Phosphate + H+ + L-Inositol | cytosol | 3.1.3.25 | - | -
dTTP:alpha-D-glucose-1-phosphate thymidylyltransferase | Glucose-1-phosphate + TTP ⇌ PPi + dTDPglucose | cytosol | 2.7.7.24, 2.7.7.33 | - | -